Pathway: Aminoacyl-tRNA biosynthesis - Streptomyces nojiriensis
KEGG pathway snf00970
Organism: Streptomyces nojiriensis (Prokaryotes > Bacteria > Actinomycetota > Streptomyces)
Derived from the reference map by orthology, which does not show that the pathway is active here.
Only part of this genome's gene assignments is listed here.
Class: Genetic Information Processing > Translation

[Reactions]
* L-Tyrosine => L-Tyrosyl-tRNA(Tyr). ATP + L-Tyrosine + tRNA(Tyr) <=> AMP + Diphosphate + L-Tyrosyl-tRNA(Tyr) (R02918, EC 6.1.1.1). Catalysed by tyrosyl-tRNA synthetase: tyrS (JYK04_02489).
* L-Alanine => L-Alanyl-tRNA. ATP + L-Alanine + tRNA(Ala) <=> AMP + Diphosphate + L-Alanyl-tRNA (R03038, EC 6.1.1.7). Catalysed by alanyl-tRNA synthetase: alaS_2 (JYK04_02159).
* L-Arginine => L-Arginyl-tRNA(Arg). ATP + L-Arginine + tRNA(Arg) <=> AMP + Diphosphate + L-Arginyl-tRNA(Arg) (R03646, EC 6.1.1.19). Catalysed by arginyl-tRNA synthetase: argS_1 (JYK04_04935), argS_2 (JYK04_05733).
* L-Asparaginyl-tRNA(Asn) => L-Aspartyl-tRNA(Asn). L-Asparaginyl-tRNA(Asn) + L-Glutamate + Orthophosphate + ADP <=> L-Aspartyl-tRNA(Asn) + L-Glutamine + ATP + H2O (R04212, EC 6.3.5.6). Catalysed by aspartyl-tRNA(Asn)/glutamyl-tRNA(Gln) amidotransferase subunit A: gatA_1 (JYK04_05883), gatA_2 (JYK04_07064); aspartyl-tRNA(Asn)/glutamyl-tRNA(Gln) amidotransferase subunit B: gatB (JYK04_05885); aspartyl-tRNA(Asn)/glutamyl-tRNA(Gln) amidotransferase subunit C: gatC (JYK04_05882).
* L-Cysteine => L-Cysteinyl-tRNA(Cys). ATP + L-Cysteine + tRNA(Cys) <=> AMP + Diphosphate + L-Cysteinyl-tRNA(Cys) (R03650, EC 6.1.1.16). Catalysed by cysteinyl-tRNA synthetase: cysS (JYK04_04074).
* Glutaminyl-tRNA => L-Glutamyl-tRNA(Gln). Glutaminyl-tRNA + L-Glutamate + Orthophosphate + ADP <=> L-Glutamyl-tRNA(Gln) + L-Glutamine + ATP + H2O (R03905, EC 6.3.5.7). Catalysed by aspartyl-tRNA(Asn)/glutamyl-tRNA(Gln) amidotransferase subunit A: gatA_1, gatA_2; aspartyl-tRNA(Asn)/glutamyl-tRNA(Gln) amidotransferase subunit B: gatB; aspartyl-tRNA(Asn)/glutamyl-tRNA(Gln) amidotransferase subunit C: gatC.
* Glycine => Glycyl-tRNA(Gly). ATP + Glycine + tRNA(Gly) <=> AMP + Diphosphate + Glycyl-tRNA(Gly) (R03654, EC 6.1.1.14). Catalysed by glycyl-tRNA synthetase: glyQS (JYK04_03163).
* L-Histidine => L-Histidyl-tRNA(His). ATP + L-Histidine + tRNA(His) <=> AMP + Diphosphate + L-Histidyl-tRNA(His) (R03655, EC 6.1.1.21). Catalysed by histidyl-tRNA synthetase: hisS (JYK04_02167).
* L-Isoleucine => L-Isoleucyl-tRNA(Ile). ATP + L-Isoleucine + tRNA(Ile) <=> AMP + Diphosphate + L-Isoleucyl-tRNA(Ile) (R03656, EC 6.1.1.5). Catalysed by isoleucyl-tRNA synthetase: ileS (JYK04_02757).
* L-Leucine => L-Leucyl-tRNA. ATP + L-Leucine + tRNA(Leu) <=> AMP + Diphosphate + L-Leucyl-tRNA (R03657, EC 6.1.1.4). Catalysed by leucyl-tRNA synthetase: leuS (JYK04_03207).
* L-Lysine => L-Lysyl-tRNA. ATP + L-Lysine + tRNA(Lys) <=> AMP + Diphosphate + L-Lysyl-tRNA (R03658, EC 6.1.1.6). Catalysed by lysyl-tRNA synthetase, class I: lysS (JYK04_04936); lysyl-tRNA synthetase, class II: lysX_3 (JYK04_02854), lysX_4 (JYK04_04824), lysX_5 (JYK04_07158).
* L-Methionine => L-Methionyl-tRNA. ATP + L-Methionine + tRNA(Met) <=> AMP + Diphosphate + L-Methionyl-tRNA (R03659, EC 6.1.1.10). Catalysed by methionyl-tRNA synthetase: metG_1 (JYK04_04427), metG_2 (JYK04_06807).
* L-Methionyl-tRNA + 10-Formyltetrahydrofolate <=> Tetrahydrofolate + N-Formylmethionyl-tRNA (R03940, EC 2.1.2.9). Catalysed by methionyl-tRNA formyltransferase: arnA (JYK04_00737), fmt_1 (JYK04_02130), purN_2 (JYK04_07458).
* L-Phenylalanine => L-Phenylalanyl-tRNA(Phe). ATP + L-Phenylalanine + tRNA(Phe) <=> AMP + Diphosphate + L-Phenylalanyl-tRNA(Phe) (R03660, EC 6.1.1.20). Catalysed by phenylalanyl-tRNA synthetase alpha chain: pheS (JYK04_02255); phenylalanyl-tRNA synthetase beta chain: pheT (JYK04_02254).
* L-Proline => L-Prolyl-tRNA(Pro). ATP + L-Proline + tRNA(Pro) <=> AMP + Diphosphate + L-Prolyl-tRNA(Pro) (R03661, EC 6.1.1.15). Catalysed by prolyl-tRNA synthetase: proS_1 (JYK04_05996), proS_2 (JYK04_06109).
* L-Serine => L-Seryl-tRNA(Ser). ATP + L-Serine + tRNA(Ser) <=> AMP + Diphosphate + L-Seryl-tRNA(Ser) (R03662, EC 6.1.1.11). Catalysed by seryl-tRNA synthetase: serS (JYK04_04319).
* L-Threonine => L-Threonyl-tRNA(Thr). ATP + L-Threonine + tRNA(Thr) <=> AMP + Diphosphate + L-Threonyl-tRNA(Thr) (R03663, EC 6.1.1.3). Catalysed by threonyl-tRNA synthetase: thrS (JYK04_02191).
* L-Tryptophan => L-Tryptophanyl-tRNA(Trp). ATP + L-Tryptophan + tRNA(Trp) <=> AMP + Diphosphate + L-Tryptophanyl-tRNA(Trp) (R03664, EC 6.1.1.2). Catalysed by tryptophanyl-tRNA synthetase: trpS_1 (JYK04_04886), trpS_2 (JYK04_05226).
* L-Valine => L-Valyl-tRNA(Val). ATP + L-Valine + tRNA(Val) <=> AMP + Diphosphate + L-Valyl-tRNA(Val) (R03665, EC 6.1.1.9). Catalysed by valyl-tRNA synthetase: valS (JYK04_03246).
* L-Aspartate => L-Aspartyl-tRNA(Asp). tRNA(Asp) + L-Aspartate + ATP <=> L-Aspartyl-tRNA(Asp) + Diphosphate + AMP (R05577, EC 6.1.1.12). Catalysed by aspartyl-tRNA synthetase: aspS (JYK04_04533).
* L-Glutamate => L-Glutamyl-tRNA(Glu). tRNA(Glu) + L-Glutamate + ATP <=> L-Glutamyl-tRNA(Glu) + Diphosphate + AMP (R05578, EC 6.1.1.17). Catalysed by glutamyl-tRNA synthetase: gltX (JYK04_05948).
* L-Serine => L-Seryl-tRNA(Sec). ATP + L-Serine + tRNA(Sec) <=> AMP + Diphosphate + L-Seryl-tRNA(Sec) (R08218, EC 6.1.1.11). Catalysed by seryl-tRNA synthetase: serS.

[Other genes on the map]
* JYK04_03126: tRNA-Asn [K14220]
* JYK04_04644: tRNA-Gly [K14225]
* JYK04_00196: tRNA-Trp [K14235]
* JYK04_05073: tRNA-Trp [K14235]
